Quinolate metabolism in Taeniopygia guttata

Class: Secondary metabolite metabolism. Proteins placed by automatic annotation (unreviewed entries).

Member: aminocarboxymuconate-semialdehyde decarboxylase (EC 4.1.1.45). Genes: ACMSD (H0ZN95)
  (2Z,4Z)-2-amino-3-carboxymuconate 6-semialdehyde + H(+) = 2-aminomuconate 6-semialdehyde + CO2 [RHEA:16557]
